Fatty acid beta-oxidation in Rhinolophus ferrumequinum

Class: Lipid metabolism. Proteins placed by automatic annotation (unreviewed entries).

Member: carnitine O-palmitoyltransferase (EC 2.3.1.21). Genes: CPT1B (A0A671DYY2), CPT1A (A0A671G0V4)
  (R)-carnitine + hexadecanoyl-CoA = O-hexadecanoyl-(R)-carnitine + CoA [RHEA:12661]
Member: carnitine O-palmitoyltransferase (EC 2.3.1.21); carnitine O-octanoyltransferase (EC 2.3.1.137). Genes: CPT2 (A0A671E4N2)
  (R)-carnitine + hexadecanoyl-CoA = O-hexadecanoyl-(R)-carnitine + CoA [RHEA:12661]
  octanoyl-CoA + (R)-carnitine = O-octanoyl-(R)-carnitine + CoA [RHEA:17177]
  4,8-dimethylnonanoyl-CoA + (R)-carnitine = O-4,8-dimethylnonanoyl-(R)-carnitine + CoA [RHEA:44860]
  dodecanoyl-CoA + (R)-carnitine = O-dodecanoyl-R-carnitine + CoA [RHEA:40279]
  decanoyl-CoA + (R)-carnitine = O-decanoyl-(R)-carnitine + CoA [RHEA:44828]
  (R)-carnitine + octadecanoyl-CoA = O-octadecanoyl-(R)-carnitine + CoA [RHEA:44840]
  (9Z)-tetradecenoyl-CoA + (R)-carnitine = O-(9Z)-tetradecenoyl-(R)-carnitine + CoA [RHEA:44848]
  (5Z)-tetradecenoyl-CoA + (R)-carnitine = O-(5Z)-tetradecenoyl-(R)-carnitine + CoA [RHEA:44852]
  tetradecanoyl-CoA + (R)-carnitine = O-tetradecanoyl-(R)-carnitine + CoA [RHEA:44832]
  (R)-carnitine + (9Z)-octadecenoyl-CoA = O-(9Z)-octadecenoyl-(R)-carnitine + CoA [RHEA:44856]
  eicosanoyl-CoA + (R)-carnitine = O-eicosanoyl-(R)-carnitine + CoA [RHEA:44844]
Member: carnitine O-palmitoyltransferase (EC 2.3.1.21); carnitine O-octanoyltransferase (EC 2.3.1.137). Genes: CPT2 (A0A671E7X5)
  (R)-carnitine + hexadecanoyl-CoA = O-hexadecanoyl-(R)-carnitine + CoA [RHEA:12661]
  octanoyl-CoA + (R)-carnitine = O-octanoyl-(R)-carnitine + CoA [RHEA:17177]
  4,8-dimethylnonanoyl-CoA + (R)-carnitine = O-4,8-dimethylnonanoyl-(R)-carnitine + CoA [RHEA:44860]
  eicosanoyl-CoA + (R)-carnitine = O-eicosanoyl-(R)-carnitine + CoA [RHEA:44844]
  tetradecanoyl-CoA + (R)-carnitine = O-tetradecanoyl-(R)-carnitine + CoA [RHEA:44832]
  (R)-carnitine + (9Z)-octadecenoyl-CoA = O-(9Z)-octadecenoyl-(R)-carnitine + CoA [RHEA:44856]
  (5Z)-tetradecenoyl-CoA + (R)-carnitine = O-(5Z)-tetradecenoyl-(R)-carnitine + CoA [RHEA:44852]
  (9Z)-tetradecenoyl-CoA + (R)-carnitine = O-(9Z)-tetradecenoyl-(R)-carnitine + CoA [RHEA:44848]
  dodecanoyl-CoA + (R)-carnitine = O-dodecanoyl-R-carnitine + CoA [RHEA:40279]
  decanoyl-CoA + (R)-carnitine = O-decanoyl-(R)-carnitine + CoA [RHEA:44828]
  (R)-carnitine + octadecanoyl-CoA = O-octadecanoyl-(R)-carnitine + CoA [RHEA:44840]
Member: carnitine O-palmitoyltransferase (EC 2.3.1.21); carnitine O-octanoyltransferase (EC 2.3.1.137). Genes: CPT2 (A0A671E4Q9)
  (R)-carnitine + hexadecanoyl-CoA = O-hexadecanoyl-(R)-carnitine + CoA [RHEA:12661]
  octanoyl-CoA + (R)-carnitine = O-octanoyl-(R)-carnitine + CoA [RHEA:17177]
  4,8-dimethylnonanoyl-CoA + (R)-carnitine = O-4,8-dimethylnonanoyl-(R)-carnitine + CoA [RHEA:44860]
  (5Z)-tetradecenoyl-CoA + (R)-carnitine = O-(5Z)-tetradecenoyl-(R)-carnitine + CoA [RHEA:44852]
  eicosanoyl-CoA + (R)-carnitine = O-eicosanoyl-(R)-carnitine + CoA [RHEA:44844]
  (R)-carnitine + (9Z)-octadecenoyl-CoA = O-(9Z)-octadecenoyl-(R)-carnitine + CoA [RHEA:44856]
  dodecanoyl-CoA + (R)-carnitine = O-dodecanoyl-R-carnitine + CoA [RHEA:40279]
  (9Z)-tetradecenoyl-CoA + (R)-carnitine = O-(9Z)-tetradecenoyl-(R)-carnitine + CoA [RHEA:44848]
  tetradecanoyl-CoA + (R)-carnitine = O-tetradecanoyl-(R)-carnitine + CoA [RHEA:44832]
  decanoyl-CoA + (R)-carnitine = O-decanoyl-(R)-carnitine + CoA [RHEA:44828]
  (R)-carnitine + octadecanoyl-CoA = O-octadecanoyl-(R)-carnitine + CoA [RHEA:44840]
Member: enoyl-CoA hydratase (EC 4.2.1.17); long-chain-3-hydroxyacyl-CoA dehydrogenase (EC 1.1.1.211). Genes: HADHA (A0A671FED3)
  a (3S)-3-hydroxyacyl-CoA = a (2E)-enoyl-CoA + H2O [RHEA:16105]
  a 4-saturated-(3S)-3-hydroxyacyl-CoA = a (3E)-enoyl-CoA + H2O [RHEA:20724]
  (3S)-hydroxyhexadecanoyl-CoA + NAD(+) = 3-oxohexadecanoyl-CoA + NADH + H(+) [RHEA:31159]
  (3S)-hydroxydecanoyl-CoA + NAD(+) = 3-oxodecanoyl-CoA + NADH + H(+) [RHEA:31187]
  (3S)-hydroxyhexadecanoyl-CoA = (2E)-hexadecenoyl-CoA + H2O [RHEA:31163]
  (3S)-hydroxyoctanoyl-CoA + NAD(+) = 3-oxooctanoyl-CoA + NADH + H(+) [RHEA:31195]
  (3S)-3-hydroxydodecanoyl-CoA = (2E)-dodecenoyl-CoA + H2O [RHEA:31075]
  (3S)-hydroxyoctanoyl-CoA = (2E)-octenoyl-CoA + H2O [RHEA:31199]
  (3S)-hydroxytetradecanoyl-CoA + NAD(+) = 3-oxotetradecanoyl-CoA + NADH + H(+) [RHEA:31167]
  (3S)-3-hydroxydodecanoyl-CoA + NAD(+) = 3-oxododecanoyl-CoA + NADH + H(+) [RHEA:31179]
  1'-[1,2-di-(9Z,12Z-octadecadienoyl)-sn-glycero-3-phospho]-3'-[1-(9Z,12Z-octadecadienoyl)-sn-glycero-3-phospho]-glycerol + hexadecanoyl-CoA = 1'-[1,2-di-(9Z,12Z-octadecadienoyl)-sn-glycero-3-phospho]-3'-[1-(9Z,12Z-octadecadienoyl)-2-hexadecanoyl-sn-glycero-3-phospho]-glycerol + CoA [RHEA:43680]
  1'-[1,2-di-(9Z,12Z-octadecadienoyl)-sn-glycero-3-phospho]-3'-[1-(9Z,12Z-octadecadienoyl)-sn-glycero-3-phospho]-glycerol + (9Z)-octadecenoyl-CoA = 1'-[1,2-di-(9Z,12Z-octadecadienoyl)-sn-glycero-3-phospho]-3'-[1-(9Z,12Z-octadecadienoyl)-2-(9Z-octadecenoyl)-sn-glycero-3-phospho]-glycerol + CoA [RHEA:43676]
  1'-[1,2-di-(9Z,12Z-octadecadienoyl)-sn-glycero-3-phospho]-3'-[1-(9Z,12Z-octadecadienoyl)-sn-glycero-3-phospho]-glycerol + (9Z,12Z)-octadecadienoyl-CoA = 1',3'-bis-[1,2-di-(9Z,12Z-octadecadienoyl)-sn-glycero-3-phospho]-glycerol + CoA [RHEA:43672]
  a long-chain (3S)-3-hydroxy fatty acyl-CoA + NAD(+) = a long-chain 3-oxo-fatty acyl-CoA + NADH + H(+) [RHEA:52656]
Member: carnitine O-octanoyltransferase (EC 2.3.1.137). Genes: CROT (A0A671FVY3)
  octanoyl-CoA + (R)-carnitine = O-octanoyl-(R)-carnitine + CoA [RHEA:17177]
  4,8-dimethylnonanoyl-CoA + (R)-carnitine = O-4,8-dimethylnonanoyl-(R)-carnitine + CoA [RHEA:44860]
Member: palmitoyl-protein hydrolase (EC 3.1.2.22). Genes: CPT1C (A0A671EQ22)
  S-hexadecanoyl-L-cysteinyl-[protein] + H2O = L-cysteinyl-[protein] + hexadecanoate + H(+) [RHEA:19233]
Member: 3-hydroxyacyl-CoA dehydrogenase (EC 1.1.1.35); enoyl-CoA hydratase (EC 4.2.1.17); Delta(3)-Delta(2)-enoyl-CoA isomerase (EC 5.3.3.8). Genes: EHHADH (A0A671F9Z8)
  a (3S)-3-hydroxyacyl-CoA + NAD(+) = a 3-oxoacyl-CoA + NADH + H(+) [RHEA:22432]
  a 4-saturated-(3S)-3-hydroxyacyl-CoA = a (3E)-enoyl-CoA + H2O [RHEA:20724]
  a (3E)-enoyl-CoA = a 4-saturated (2E)-enoyl-CoA [RHEA:45228]
  a (3Z)-enoyl-CoA = a 4-saturated (2E)-enoyl-CoA [RHEA:45900]
  (3S)-hydroxyhexadecanoyl-CoA + NAD(+) = 3-oxohexadecanoyl-CoA + NADH + H(+) [RHEA:31159]
  (3S)-hydroxyhexanoyl-CoA = (2E)-hexenoyl-CoA + H2O [RHEA:30547]
  (3S)-hydroxydecanoyl-CoA = (2E)-decenoyl-CoA + H2O [RHEA:31191]
  (3S)-hydroxydecanoyl-CoA + NAD(+) = 3-oxodecanoyl-CoA + NADH + H(+) [RHEA:31187]
  (3E)-decenoyl-CoA = (2E)-decenoyl-CoA [RHEA:45752]
  (3E)-hexenoyl-CoA = (2E)-hexenoyl-CoA [RHEA:45736]
  (3S)-hydroxyhexadecanoyl-CoA = (2E)-hexadecenoyl-CoA + H2O [RHEA:31163]
  (3Z)-hexenoyl-CoA = (2E)-hexenoyl-CoA [RHEA:45748]
  (3E,5Z)-tetradecadienoyl-CoA = (2E,5Z)-tetradecadienoyl-CoA [RHEA:47464]
  (3E,5Z)-octadienoyl-CoA = (2E,5Z)-octadienoyl-CoA [RHEA:49932]
  (3S)-hydroxyhexadecanedioyl-CoA + NAD(+) = 3-oxohexadecanedioyl-CoA + NADH + H(+) [RHEA:40267]
  (2E)-hexadecenedioyl-CoA + H2O = (3S)-hydroxyhexadecanedioyl-CoA [RHEA:40259]
  (2S,3S)-3-hydroxy-2-methylbutanoyl-CoA = (2E)-2-methylbut-2-enoyl-CoA + H2O [RHEA:31119]
Member: enoyl-CoA hydratase 2 (EC 4.2.1.119); (3R)-hydroxyacyl-CoA dehydrogenase (EC 1.1.1.n12); 3alpha,7alpha,12alpha-trihydroxy-5beta-cholest-24-enoyl-CoA hydratase (EC 4.2.1.107). Genes: HSD17B4 (A0A671FZR1)
  a (3R)-3-hydroxyacyl-CoA = a (2E)-enoyl-CoA + H2O [RHEA:26526]
  a (3R)-3-hydroxyacyl-CoA + NAD(+) = a 3-oxoacyl-CoA + NADH + H(+) [RHEA:32711]
  (2E)-octenoyl-CoA + H2O = (3R)-hydroxyoctanoyl-CoA [RHEA:40187]
  (3R)-3-hydroxydecanoyl-CoA = (2E)-decenoyl-CoA + H2O [RHEA:45992]
  (24R,25R)-3alpha,7alpha,12alpha,24-tetrahydroxy-5beta-cholestan-26-oyl-CoA + NAD(+) = 3alpha,7alpha,12alpha-trihydroxy-24-oxo-5beta-cholestan-26-oyl-CoA + NADH + H(+) [RHEA:47088]
  (3R)-hydroxyhexadecanoyl-CoA = (2E)-hexadecenoyl-CoA + H2O [RHEA:39159]
  (2E)-hexadecenedioyl-CoA + H2O = (3R)-hydroxyhexadecanedioyl-CoA [RHEA:40255]
  (3R)-hydroxyhexadecanoyl-CoA + NAD(+) = 3-oxohexadecanoyl-CoA + NADH + H(+) [RHEA:40243]
  (3R)-hydroxyhexadecanedioyl-CoA + NAD(+) = 3-oxohexadecanedioyl-CoA + NADH + H(+) [RHEA:40263]
  (3R)-3-hydroxydecanoyl-CoA + NAD(+) = 3-oxodecanoyl-CoA + NADH + H(+) [RHEA:45832]
  (3R)-hydroxyoctanoyl-CoA + NAD(+) = 3-oxooctanoyl-CoA + NADH + H(+) [RHEA:40191]
  (24R,25R)-3alpha,7alpha,12alpha,24-tetrahydroxy-5beta-cholestan-26-oyl-CoA = (24E)-3alpha,7alpha,12alpha-trihydroxy-5beta-cholest-24-en-26-oyl-CoA + H2O [RHEA:18933]
Member: enoyl-CoA hydratase 2 (EC 4.2.1.119); (3R)-hydroxyacyl-CoA dehydrogenase (EC 1.1.1.n12); 3alpha,7alpha,12alpha-trihydroxy-5beta-cholest-24-enoyl-CoA hydratase (EC 4.2.1.107). Genes: HSD17B4 (A0A671FZS8)
  a (3R)-3-hydroxyacyl-CoA = a (2E)-enoyl-CoA + H2O [RHEA:26526]
  a (3R)-3-hydroxyacyl-CoA + NAD(+) = a 3-oxoacyl-CoA + NADH + H(+) [RHEA:32711]
  (3R)-hydroxyoctanoyl-CoA + NAD(+) = 3-oxooctanoyl-CoA + NADH + H(+) [RHEA:40191]
  (3R)-3-hydroxydecanoyl-CoA + NAD(+) = 3-oxodecanoyl-CoA + NADH + H(+) [RHEA:45832]
  (3R)-3-hydroxydecanoyl-CoA = (2E)-decenoyl-CoA + H2O [RHEA:45992]
  (24R,25R)-3alpha,7alpha,12alpha,24-tetrahydroxy-5beta-cholestan-26-oyl-CoA = (24E)-3alpha,7alpha,12alpha-trihydroxy-5beta-cholest-24-en-26-oyl-CoA + H2O [RHEA:18933]
  (24R,25R)-3alpha,7alpha,12alpha,24-tetrahydroxy-5beta-cholestan-26-oyl-CoA + NAD(+) = 3alpha,7alpha,12alpha-trihydroxy-24-oxo-5beta-cholestan-26-oyl-CoA + NADH + H(+) [RHEA:47088]
  (3R)-hydroxyhexadecanoyl-CoA + NAD(+) = 3-oxohexadecanoyl-CoA + NADH + H(+) [RHEA:40243]
  (3R)-hydroxyhexadecanoyl-CoA = (2E)-hexadecenoyl-CoA + H2O [RHEA:39159]
  (2E)-octenoyl-CoA + H2O = (3R)-hydroxyoctanoyl-CoA [RHEA:40187]
  (2E)-hexadecenedioyl-CoA + H2O = (3R)-hydroxyhexadecanedioyl-CoA [RHEA:40255]
  (3R)-hydroxyhexadecanedioyl-CoA + NAD(+) = 3-oxohexadecanedioyl-CoA + NADH + H(+) [RHEA:40263]
Member: enoyl-CoA hydratase 2 (EC 4.2.1.119); (3R)-hydroxyacyl-CoA dehydrogenase (EC 1.1.1.n12); 3alpha,7alpha,12alpha-trihydroxy-5beta-cholest-24-enoyl-CoA hydratase (EC 4.2.1.107). Genes: HSD17B4 (A0A671FR60)
  a (3R)-3-hydroxyacyl-CoA = a (2E)-enoyl-CoA + H2O [RHEA:26526]
  a (3R)-3-hydroxyacyl-CoA + NAD(+) = a 3-oxoacyl-CoA + NADH + H(+) [RHEA:32711]
  (3R)-3-hydroxydecanoyl-CoA + NAD(+) = 3-oxodecanoyl-CoA + NADH + H(+) [RHEA:45832]
  (24R,25R)-3alpha,7alpha,12alpha,24-tetrahydroxy-5beta-cholestan-26-oyl-CoA = (24E)-3alpha,7alpha,12alpha-trihydroxy-5beta-cholest-24-en-26-oyl-CoA + H2O [RHEA:18933]
  (3R)-hydroxyhexadecanedioyl-CoA + NAD(+) = 3-oxohexadecanedioyl-CoA + NADH + H(+) [RHEA:40263]
  (2E)-octenoyl-CoA + H2O = (3R)-hydroxyoctanoyl-CoA [RHEA:40187]
  (3R)-hydroxyhexadecanoyl-CoA = (2E)-hexadecenoyl-CoA + H2O [RHEA:39159]
  (3R)-3-hydroxydecanoyl-CoA = (2E)-decenoyl-CoA + H2O [RHEA:45992]
  (3R)-hydroxyhexadecanoyl-CoA + NAD(+) = 3-oxohexadecanoyl-CoA + NADH + H(+) [RHEA:40243]
  (24R,25R)-3alpha,7alpha,12alpha,24-tetrahydroxy-5beta-cholestan-26-oyl-CoA + NAD(+) = 3alpha,7alpha,12alpha-trihydroxy-24-oxo-5beta-cholestan-26-oyl-CoA + NADH + H(+) [RHEA:47088]
  (2E)-hexadecenedioyl-CoA + H2O = (3R)-hydroxyhexadecanedioyl-CoA [RHEA:40255]
  (3R)-hydroxyoctanoyl-CoA + NAD(+) = 3-oxooctanoyl-CoA + NADH + H(+) [RHEA:40191]
Member. Genes: HADHA (A0A671FNB0)
  (3S)-hydroxyhexadecanoyl-CoA + NAD(+) = 3-oxohexadecanoyl-CoA + NADH + H(+) [RHEA:31159]
  (3S)-hydroxydecanoyl-CoA + NAD(+) = 3-oxodecanoyl-CoA + NADH + H(+) [RHEA:31187]
  (3S)-hydroxyhexadecanoyl-CoA = (2E)-hexadecenoyl-CoA + H2O [RHEA:31163]
Member. Genes: ECH1 (A0A671G4Z3)
  (3E,5Z,8Z,11Z,14Z)-eicosapentaenoyl-CoA = (2E,4E,8Z,11Z,14Z)-eicosapentaenoyl-CoA [RHEA:45224]
  (3E,5Z)-octadienoyl-CoA = (2E,4E)-octadienoyl-CoA [RHEA:45244]
